Gluconeogenesis in Ciceribacter thiooxidans F43B

Genome GCF_014126615.1 (Alphaproteobacteria); 4 of 6 orthologous groups present.

- PpsA, Phosphoenolpyruvate synthase/pyruvate phosphate dikinase (COG0574; EC 2.7.9.1;EC 2.7.9.2): H4I97_RS01540 (WP_182306213.1, 797 aa), H4I97_RS12440 (WP_182304955.1, 891 aa)
- PckA, Phosphoenolpyruvate carboxykinase, ATP-dependent (COG1866; EC 4.1.1.49): H4I97_RS17225 (WP_182305814.1, 536 aa)
- Fbp, Fructose-1,6-bisphosphatase (COG0158; EC 3.1.3.11): H4I97_RS01210 (WP_182306156.1, 349 aa)
- SuhB, Archaeal fructose-1,6-bisphosphatase (COG0483; EC 3.1.3.11): H4I97_RS02820 (WP_182306438.1, 258 aa), H4I97_RS03025 (WP_182306476.1, 266 aa), H4I97_RS06230 (WP_182307045.1, 273 aa), H4I97_RS13215 (WP_182305133.1, 269 aa), H4I97_RS23015 (WP_182308014.1, 265 aa), H4I97_RS24120 (WP_182308211.1, 270 aa)
Not found in this genome: PckG (COG1274), FbpC (COG3855)
